Organism: Paenibacillus algorifonticola. Proteins placed by automatic annotation (unreviewed entries).

Sub-pathway: L-threonine from L-aspartate
Step 1 of 5: aspartate kinase (EC 2.7.2.4). Genes: SAMN04487969_101469 (A0A1I1YHB3), SAMN04487969_109194 (A0A1I2EKF2)
  L-aspartate + ATP = 4-phospho-L-aspartate + ADP [RHEA:23776]
Step 2 of 5: aspartate-semialdehyde dehydrogenase (EC 1.2.1.11). Genes: asd (SAMN04487969_101468, A0A1I1YD68)
  L-aspartate 4-semialdehyde + phosphate + NADP(+) = 4-phospho-L-aspartate + NADPH + H(+) [RHEA:24284]
Step 3 of 5: homoserine dehydrogenase (EC 1.1.1.3). Genes: SAMN04487969_10355 (A0A1I2B267)
  L-homoserine + NADP(+) = L-aspartate 4-semialdehyde + NADPH + H(+) [RHEA:15761]
Step 4 of 5: homoserine kinase (EC 2.7.1.39). Genes: thrB (SAMN04487969_10354, A0A1I2AZR4)
  L-homoserine + ATP = O-phospho-L-homoserine + ADP + H(+) [RHEA:13985]

Pathway: L-threonine biosynthesis (amino-acid biosynthesis) in Paenibacillus algorifonticola.
